Organism: Caproicibacterium amylolyticum. Proteins placed by automatic annotation (unreviewed entries).

Other members. Genes: H6X83_12645 (A0A7G9WGE2), cbiT (H6X83_14045, A0A7G9WH51)

Pathway: adenosylcobalamin biosynthesis (cofactor biosynthesis) in Caproicibacterium amylolyticum.
